Ribosome biogenesis in eukaryotes - Dickeya dianthicola
KEGG pathway ddq03008
Organism: Dickeya dianthicola (Prokaryotes > Bacteria > Enterobacteria > Dickeya)
Genes are placed on KEGG's reference pathway by orthology. The organism may not use every step.
Class: Genetic Information Processing > Translation

Genes:
- DDI_3044: ribonuclease III [K03685; EC 3.1.26.3]
- DDI_3779: oligoribonuclease [K13288; EC 3.1.-.-]
